# Cell wall organisation > Casparian strip formation

Organism: Tarenaya hassleriana
Source: MapMan bin assignment (PLAZA 5.0)

Cell wall organisation > Casparian strip formation > regulatory protein (MYB36) (2):
- THA.LOC104817805
- THA.LOC104811806

Cell wall organisation > Casparian strip formation > regulatory protein (ESB1) (1):
- THA.LOC104801520

Cell wall organisation > Casparian strip formation > lignin polymerization scaffold protein (CASP) (8):
THA.LOC104824537 THA.LOC104821022 THA.LOC104801798 THA.LOC104809966 THA.LOC104809964 THA.LOC104799751 THA.LOC104826434 THA.LOC104822351

Identifier: 21.10
Parent bin: Cell wall organisation
Child terms with annotated genes: Cell wall organisation > Casparian strip formation > regulatory protein (MYB36) (2); Cell wall organisation > Casparian strip formation > regulatory protein (ESB1) (1); Cell wall organisation > Casparian strip formation > lignin polymerization scaffold protein (CASP) (8)
